Ribosome - Yersinia pseudotuberculosis IP 31758 (serotype O:1b)
KEGG pathway ypi03010
Organism: Yersinia pseudotuberculosis IP 31758 (serotype O:1b) (Prokaryotes > Bacteria > Enterobacteria > Yersinia)
The steps and any description are KEGG's general ones. This genome's genes are matched to them by orthology.
Class: Genetic Information Processing > Translation

[Genes]
* rrsA (YpsIP31758_4189): 16S ribosomal RNA [K01977]
* rrsB (YpsIP31758_4193): 16S ribosomal RNA [K01977]
* rrsC (YpsIP31758_4203): 16S ribosomal RNA [K01977]
* rrsD (YpsIP31758_4215): 16S ribosomal RNA [K01977]
* rrsE (YpsIP31758_4266): 16S ribosomal RNA [K01977]
* rrsF (YpsIP31758_4285): 16S ribosomal RNA [K01977]
* rrsG (YpsIP31758_4294): 16S ribosomal RNA [K01977]
* rrlA (YpsIP31758_4191): 23S ribosomal RNA [K01980]
* rrlB (YpsIP31758_4195): 23S ribosomal RNA [K01980]
* rrlC (YpsIP31758_4206): 23S ribosomal RNA [K01980]
* rrlD (YpsIP31758_4217): 23S ribosomal RNA [K01980]
* rrlE (YpsIP31758_4263): 23S ribosomal RNA [K01980]
* rrlF (YpsIP31758_4283): 23S ribosomal RNA [K01980]
* rrlG (YpsIP31758_4291): 23S ribosomal RNA [K01980]
* rrfA (YpsIP31758_4192): 5S ribosomal RNA [K01985]
* rrfB (YpsIP31758_4196): 5S ribosomal RNA [K01985]
* rrfC (YpsIP31758_4208): 5S ribosomal RNA [K01985]
* rrfD (YpsIP31758_4218): 5S ribosomal RNA [K01985]
* rrfE (YpsIP31758_4262): 5S ribosomal RNA [K01985]
* rrfF (YpsIP31758_4282): 5S ribosomal RNA [K01985]
* rrfG (YpsIP31758_4290): 5S ribosomal RNA [K01985]
* rrf (YpsIP31758_4300): 5S ribosomal RNA [K01985]
* rpsA (YpsIP31758_2580): ribosomal protein S1 [K02945]
* rpsB (YpsIP31758_1013): ribosomal protein S2 [K02967]
* rpsC (YpsIP31758_3909): ribosomal protein S3 [K02982]
* rpsD (YpsIP31758_3891): ribosomal protein S4 [K02986]
* rpsE (YpsIP31758_3897): ribosomal protein S5 [K02988]
* rpsF (YpsIP31758_3639): ribosomal protein S6 [K02990]
* rpsG (YpsIP31758_3920): ribosomal protein S7 [K02992]
* rpsH (YpsIP31758_3900): ribosomal protein S8 [K02994]
* rpsI (YpsIP31758_0461): ribosomal protein S9 [K02996]
* rpsJ (YpsIP31758_3916): ribosomal protein S10 [K02946]
* rpsK (YpsIP31758_3892): ribosomal protein S11 [K02948]
* rpsL (YpsIP31758_3921): ribosomal protein S12 [K02950]
* rpsM (YpsIP31758_3893): ribosomal protein S13 [K02952]
* rpsN (YpsIP31758_3901): ribosomal protein S14 [K02954]
* rpsO (YpsIP31758_3593): ribosomal protein S15 [K02956]
* rpsP (YpsIP31758_3228): ribosomal protein S16 [K02959]
* rpsQ (YpsIP31758_3906): ribosomal protein s17 [K02961]
* rpsR (YpsIP31758_3637): ribosomal protein S18 [K02963]
* rpsS (YpsIP31758_3911): ribosomal protein S19 [K02965]
* rpsT (YpsIP31758_3462): ribosomal protein S20 [K02968]
* rpsU (YpsIP31758_0555): ribosomal protein S21 [K02970]
* rplA (YpsIP31758_3863): ribosomal protein L1 [K02863]
* rplB (YpsIP31758_3912): ribosomal protein L2 [K02886]
* rplC (YpsIP31758_3915): ribosomal protein L3 [K02906]
* rplD (YpsIP31758_3914): ribosomal protein L4 [K02926]
* rplE (YpsIP31758_3902): ribosomal protein L5 [K02931]
* rplF (YpsIP31758_3899): ribosomal protein L6 [K02933]
* rplI (YpsIP31758_3636): ribosomal protein L9 [K02939]
* rplJ (YpsIP31758_3862): ribosomal protein L10 [K02864]
* rplK (YpsIP31758_3864): ribosomal protein L11 [K02867]
* rplL (YpsIP31758_3861): ribosomal protein L7/L12 [K02935]
* rplM (YpsIP31758_0459): ribosomal protein L13 [K02871]
* rplN (YpsIP31758_3904): ribosomal protein L14 [K02874]
* rplO (YpsIP31758_3895): ribosomal protein L15 [K02876]
* rplP (YpsIP31758_3908): ribosomal protein L16 [K02878]
* rplQ (YpsIP31758_3889): ribosomal protein L17 [K02879]
* rplR (YpsIP31758_3898): ribosomal protein L18 [K02881]
* rplS (YpsIP31758_3225): ribosomal protein L19 [K02884]
* rplT (YpsIP31758_1715): ribosomal protein L20 [K02887]
* rplU (YpsIP31758_3612): ribosomal protein L21 [K02888]
* rplV (YpsIP31758_3910): ribosomal protein L22 [K02890]
* rplW (YpsIP31758_3913): ribosomal protein L23 [K02892]
* rplX (YpsIP31758_3903): ribosomal protein L24 [K02895]
* rplY (YpsIP31758_2720): ribosomal protein L25 [K02897]
* rpmA (YpsIP31758_3611): ribosomal protein L27 [K02899]
* rpmB (YpsIP31758_0062): ribosomal protein L28 [K02902]
* rpmC (YpsIP31758_3907): ribosomal protein L29 [K02904]
* rpmD (YpsIP31758_3896): ribosomal protein L30 [K02907]
* rpmE (YpsIP31758_0118): ribosomal protein L31 [K02909]
* YpsIP31758_3069: ribosomal protein L31P family [K02909]
* rpmF (YpsIP31758_1574): ribosomal protein L32 [K02911]
* rpmG (YpsIP31758_0063): ribosomal protein L33 [K02913]
* rpmH (YpsIP31758_4154): ribosomal protein L34 [K02914]
* rpmI (YpsIP31758_1714): ribosomal protein L35 [K02916]
* rpmJ (YpsIP31758_3070): ribosomal protein L36 [K02919]
